A KEGG organism pathway
Organism: Variovorax paradoxus B4 (Prokaryotes > Bacteria > Betaproteobacteria > Variovorax)
Genes are placed on KEGG's reference pathway by orthology. The organism may not use every step.

Genes:
* VAPA_1c05780: putative DNA repair protein Ku [K10979]
* ligD (VAPA_1c05790): putative DNA polymerase LigD [K01971; EC 6.5.1.1]
* VAPA_1c17500: putative DNA ligase D [K01971; EC 6.5.1.1]

Name of this pathway: Non-homologous end-joining - Variovorax paradoxus B4
KEGG pathway vpd03450
Class: Genetic Information Processing > Replication and repair
